One subsystem of EMBL GEMs Leptolinea tardivitalis YMTK 2, a genome-scale metabolic model of Leptolinea tardivitalis YMTK 2: 3 reactions and 4 genes.
The model file names no subsystems; reactions are grouped by the subsystem or pathway that their identifiers have in BiGG, VMH, KEGG or MetaCyc, so a group may be only a fragment of its pathway.

1. FMN reductase  NADPH dependent
   FMN + H+ + NADPH → NADP+ + Flavin mononucleotide reduced  (cytosol)
   Genes: WP_062421670.1

2. Menaquinol oxidase  71 protons
   2 H+ [cytosol] + 0.5 O2 [cytosol] + Menaquinol 7 [cytosol] → H2O [cytosol] + 2 H+ [extracellular space] + Menaquinone 7 [cytosol]
   Genes: WP_062421111.1 and WP_062421112.1

3. NADH dehydrogenase  Menaquinone 7  no proton
   H+ + NADH + Menaquinone 7 → NAD+ + Menaquinol 7  (cytosol)
   Genes: WP_062422422.1

Genes: WP_062421111.1, WP_062421112.1, WP_062421670.1, WP_062422422.1

Subsystem: Membrane bioenergetics